Bile acid biosynthesis in Nicator chloris

Class: Lipid metabolism. Proteins placed by automatic annotation (unreviewed entries).

Other members. Genes: Cyp7a1 (NICCHL_R05194, A0A852H7S2)
